Pathway: Ribosome biogenesis in eukaryotes - Clavispora lusitaniae CBS 6936
KEGG pathway clus03008
Organism: Clavispora lusitaniae CBS 6936 (Eukaryotes > Fungi > Ascomycetes > Pichiomycetes)
Projected from a reference pathway through KEGG orthologs, so not all of it need apply to this organism.
Class: Genetic Information Processing > Translation

[Genes]
- A9F13_01g03663: putative casein kinase II subunit [K03115]
- A9F13_10g00429: putative casein kinase II subunit [K03115]
- A9F13_02g00209: putative casein kinase 2 catalytic subunit [K03097; EC 2.7.11.1]
- A9F13_10g01958: putative casein kinase 2 catalytic subunit [K03097; EC 2.7.11.1]
- A9F13_10g01914: putative rRNA-processing protein [K14544]
- A9F13_25g00396: putative ribosomal RNA-processing protein [K14545]
- A9F13_10g01628: putative U3 small nucleolar RNA-associated protein [K14546]
- A9F13_01g00539: putative u3 small nucleolar RNA-associated protein [K14547]
- A9F13_07g01760: putative U3 small nucleolar RNA-associated protein [K14548]
- A9F13_12g01595: putative snoRNA-binding rRNA-processing protein [K14549]
- A9F13_19g00814: putative U3 small nucleolar RNA-associated protein 10 [K14550]
- A9F13_02g00374: putative U3 small nucleolar RNA-associated protein [K14551]
- A9F13_14g01441: putative NET1-associated nuclear protein [K14552]
- A9F13_05g02508: putative U3 small nucleolar RNA-associated protein [K14553]
- A9F13_20g00715: putative rRNA-processing protein [K14554]
- A9F13_13g00891: putative U3 small nucleolar RNA-associated protein [K14555]
- A9F13_20g00979: putative snoRNA-binding rRNA-processing protein [K14556]
- A9F13_02g03586: putative snoRNA-binding rRNA-processing protein [K14557]
- A9F13_01g05071: putative snoRNA-binding rRNA-processing protein [K14558]
- A9F13_10g01001: putative U3 small nucleolar ribonucleoprotein [K14559]
- A9F13_04g01628: putative snoRNA-binding rRNA-processing protein [K14560]
- A9F13_11g00154: putative U3 small nucleolar ribonucleoprotein [K14561]
- A9F13_01g03938: putative rRNA 2'-O-methyltransferase fibrillarin [K14563; EC 2.1.1.-]
- A9F13_05g01892: putative snoRNP complex protein [K14564]
- A9F13_10g00176: putative nucleolar protein [K14565]
- A9F13_16g00946: hypothetical protein [K12845]
- A9F13_03g01760: putative centromere/microtubule-binding protein [K11131; EC 5.4.99.-]
- A9F13_01g08811: putative snoRNA-binding protein [K11129]
- A9F13_05g00352: putative H/ACA ribonucleoprotein complex subunit [K11128]
- A9F13_06g02959: putative H/ACA ribonucleoprotein complex subunit [K11130]
- A9F13_01g05379: putative rRNA-processing protein [K14566]
- A9F13_02g01166: putative U3 small nucleolar RNA-associated protein [K14567]
- A9F13_01g00605: putative ribonuclease III [K03685; EC 3.1.26.3]
- A9F13_02g01463: putative 18S rRNA pseudouridine methyltransferase [K14568; EC 2.1.1.260]
- A9F13_07g02134: putative GTPase [K14569]
- A9F13_05g03289: putative RNA cytidine acetyltransferase [K14521; EC 2.3.1.-]
- A9F13_11g01683: putative rRNA-processing endoribonuclease [K11108]
- A9F13_08g01012: putative ribonuclease P/MRP protein subunit [K01164; EC 3.1.26.5]
- A9F13_01g07172: putative ribonucleases P/MRP protein subunit [K14522; EC 3.1.26.5]
- A9F13_14g00814: putative RNase P/RNase MRP complex subunit [K03538; EC 3.1.26.5]
- A9F13_21g00957: putative ribonuclease P/MRP protein subunit [K14526; EC 3.1.26.5]
- A9F13_10g02244: putative RNA-binding RNA processing protein [K03539; EC 3.1.26.5]
- A9F13_11g01045: hypothetical protein [K14532]
- A9F13_01g00231: putative RNA exonuclease 1 [K14570; EC 3.1.-.-]
- A9F13_27g00495: putative RNA exonuclease [K14570; EC 3.1.-.-]
- A9F13_04g00726: putative oligoribonuclease [K13288; EC 3.1.-.-]
- A9F13_19g00242: putative chromatin-binding exonuclease [K12618; EC 3.1.13.-]
- A9F13_01g01562: putative 5'-3' exoribonuclease 2 [K12619; EC 3.1.13.-]
- A9F13_02g02684: putative nucleolar GTP-binding protein [K06943]
- A9F13_09g00748: putative GTPase [K14537]
- A9F13_09g00979: putative RNA-binding GTPase [K14538]
- A9F13_06g01760: putative AAA family ATPase [K14571]
- A9F13_27g00407: putative midasin [K14572]
- A9F13_06g02244: putative mRNA-binding ribosome biosynthesis protein [K14573]
- A9F13_12g01815: putative rRNA-binding endoribonuclease [K11883]
- A9F13_01g03311: putative serine/threonine protein kinase [K14758; EC 2.7.11.1]
- A9F13_13g00671: putative GTP-binding nuclear protein [K07936]
- A9F13_04g01551: putative exportin [K14290]
- A9F13_28g00242: putative ribosome-binding protein [K07562]
- A9F13_01g04422: putative mRNA export factor [K14284]
- A9F13_08g00088: putative mRNA transport regulator [K14543]
- A9F13_06g03179: putative eukaryotic translation initiation factor [K03264]
- A9F13_03g02024: putative guanine nucleotide exchange factor [K14574]
- A9F13_01g00264: putative GTPase [K14536; EC 3.6.5.-]
- A9F13_12g01738: putative GTPase [K14539; EC 3.6.1.-]
- A9F13_26g00605: putative AAA family ATPase [K14575]
- A9F13_04g03927: putative adenylate kinase isoenzyme [K18532; EC 2.7.4.3]
- A9F13_02g03674: putative serine/threonine-protein kinase [K07178; EC 2.7.11.1]
- A9F13_07g00066: putative protein kinase [K07179; EC 2.7.11.1]
- A9F13_35g00077: 18S ribosomal RNA [K01979]
- A9F13_02g02332: 5.8S ribosomal RNA [K01986]
- A9F13_35g00088: 5.8S ribosomal RNA [K01986]
- A9F13_35g00099: 26S ribosomal RNA [K01982]
